Pantothenate/CoA biosynthesis in Dialister massiliensis Marseille-P5638

Genome GCF_900343095.1 (Negativicutes); 5 of 13 orthologous groups present.

- PanD, Aspartate 1-decarboxylase (COG0853; EC 4.1.1.11): DHT67_RS03775 (WP_022383150.1, 127 aa)
  L-aspartate + H(+) = beta-alanine + CO2
- PanC, Pantothenate synthetase (pantoate--beta-alanine ligase, AMP-forming) (COG0414; EC 6.3.2.1): DHT67_RS03770 (WP_231939245.1, 285 aa), DHT67_RS07925 (WP_022383114.1, 281 aa)
  (R)-pantoate + beta-alanine + ATP = (R)-pantothenate + AMP + diphosphate + H(+)
- CoaBC, Phosphopantothenoylcysteine synthetase (COG0452; EC 4.1.1.36;EC 6.3.2.5): DHT67_RS01540 (WP_108850882.1, 399 aa)
  N-[(R)-4-phosphopantothenoyl]-L-cysteine + H(+) = (R)-4'-phosphopantetheine + CO2; (R)-4'-phosphopantothenate + L-cysteine + CTP = N-[(R)-4-phosphopantothenoyl]-L-cysteine + CMP + diphosphate + H(+)
- CoaD, Phosphopantetheine adenylyltransferase (COG0669; EC 2.7.7.3): DHT67_RS02990 (WP_108849893.1, 162 aa)
  (R)-4'-phosphopantetheine + ATP + H(+) = 3'-dephospho-CoA + diphosphate
- CoaE, Dephospho-CoA kinase (COG0237; EC 2.7.1.24): DHT67_RS04305 (WP_108850036.1, 206 aa)
  3'-dephospho-CoA + ATP = ADP + CoA + H(+)
Not found in this genome: PanB (COG0413), PanE (COG1893), GadA (COG0076), aPPS (COG1701), CoaA (COG1072), PanK (COG5146), PoK (COG1829), CAB4 (COG1019)
